# Chromatin organisation > DNA methylation > ROS1-mediated DNA demethylation > methylcytosine-specific DNA glycosylase (ROS1)

Organism: Oryza sativa Japonica Group
Source: MapMan bin assignment (MapMan store resource 541)

Genes assigned to this bin (6):
LOC4329407, LOC4338940, LOC4338944, LOC9266087, LOC9271145, LOC_Os02g29230

Identifier: 12.5.3.1
Parent bin: Chromatin organisation > DNA methylation > ROS1-mediated DNA demethylation
